D-ribose degradation in Endozoicomonas numazuensis

Class: Carbohydrate metabolism. Proteins placed by automatic annotation (unreviewed entries).

Sub-pathway: D-ribose 5-phosphate from beta-D-ribopyranose
Step 1 of 2: D-ribose pyranase (EC 5.4.99.62). Genes: rbsD (GZ78_21935, A0A081NDJ0)
  beta-D-ribopyranose = beta-D-ribofuranose [RHEA:25432]
